Organism: Equus caballus

Ligands in cell-cell communication lists:
- ADIPOQ: listed by ConnectomeDB2025; inferred from the human pair; PMID 12802337
- C1QTNF3: listed by ConnectomeDB2025; inferred from the human pair; PMID 21836066
- C1QTNF9: listed by ConnectomeDB2025; inferred from the human pair; PMID 21836066
- MFRP: listed by ConnectomeDB2025; inferred from the human pair; PMID 21836066

Receptor: ADIPOR1